Organism: Musa acuminata
Source: MapMan bin assignment (PLAZA 5.0)

Genes assigned to this bin (1):
- Ma06_g35590

MapMan bin: Protein homeostasis > proteolysis > metallopeptidase activities > FtsH endopeptidase activities > FtsH plastidial protease complexes > component FtsH7/9
Identifier: 19.4.5.8.2.2
Parent bin: Protein homeostasis > proteolysis > metallopeptidase activities > FtsH endopeptidase activities > FtsH plastidial protease complexes
